L-leucine biosynthesis in Pseudohalioglobus sediminis

Class: Amino-acid biosynthesis. Proteins placed by automatic annotation (unreviewed entries).

Sub-pathway: L-leucine from 3-methyl-2-oxobutanoate
Step 1 of 4: 2-isopropylmalate synthase (EC 2.3.3.13). Genes: leuA (F0M18_12375, A0A5B0WU47)
  3-methyl-2-oxobutanoate + acetyl-CoA + H2O = (2S)-2-isopropylmalate + CoA + H(+) [RHEA:21524]
Step 2 of 4: 3-isopropylmalate dehydratase (EC 4.2.1.33). Genes: leuD (F0M18_06200, A0A5B0X2C5), leuD (F0M18_00145, A0A5B0X3E6), leuC (F0M18_00150, A0A5B0X5C9)
  (2R,3S)-3-isopropylmalate = (2S)-2-isopropylmalate [RHEA:32287]
Step 3 of 4: 3-isopropylmalate dehydrogenase (EC 1.1.1.85). Genes: leuB (F0M18_00140, A0A5B0X3N6)
  (2R,3S)-3-isopropylmalate + NAD(+) = 4-methyl-2-oxopentanoate + CO2 + NADH [RHEA:32271]
Step 4 of 4: branched-chain-amino-acid transaminase (EC 2.6.1.42). Genes: F0M18_14915 (A0A5B0WT20)
  L-valine + 2-oxoglutarate = 3-methyl-2-oxobutanoate + L-glutamate [RHEA:24813]
  L-leucine + 2-oxoglutarate = 4-methyl-2-oxopentanoate + L-glutamate [RHEA:18321]
  L-isoleucine + 2-oxoglutarate = (S)-3-methyl-2-oxopentanoate + L-glutamate [RHEA:24801]
